Nutrient uptake > metal homeostasis > copper
Acer truncatum, MapMan bin assignment (PLAZA 5.0)

Identifier: 25.4.3
Parent bin: Nutrient uptake > metal homeostasis
Child terms with annotated genes: Nutrient uptake > metal homeostasis > copper > regulation (5); Nutrient uptake > metal homeostasis > copper > uptake transport (10)

Nutrient uptake > metal homeostasis > copper > regulation (5):
- Atru.chr4.2829
- Atru.chr1.1451
- Atru.chr4.2720
- Atru.chr11.11
- Atru.chr1.1450

Nutrient uptake > metal homeostasis > copper > uptake transport (10):
- Atru.chr1.529
- Atru.chr12.991
- Atru.chr3.4034
- Atru.chr3.4035
- Atru.chr3.4036
- Atru.chr3.4037
- Atru.chr7.1719
- Atru.chr7.1831
- Atru.chr8.2108
- Atru.chr8.2109
